Organism: Mesorhizobium denitrificans. Proteins placed by automatic annotation (unreviewed entries).

Member: glucose-6-phosphate isomerase (EC 5.3.1.9). Genes: pgi (DY251_13385, A0A371XD49)
  alpha-D-glucose 6-phosphate = beta-D-fructose 6-phosphate [RHEA:11816]
Member: triose-phosphate isomerase (EC 5.3.1.1). Genes: tpiA (DY251_11710, A0A371XDW4)
  D-glyceraldehyde 3-phosphate = dihydroxyacetone phosphate [RHEA:18585]
Member: phosphoenolpyruvate carboxykinase (ATP) (EC 4.1.1.49). Genes: pckA (DY251_06215, A0A371XH60)
  oxaloacetate + ATP = phosphoenolpyruvate + ADP + CO2 [RHEA:18617]
Member: pyruvate carboxylase (EC 6.4.1.1). Genes: pyc (DY251_08915, A0A371XER9)
  hydrogencarbonate + pyruvate + ATP = oxaloacetate + ADP + phosphate + H(+) [RHEA:20844]

Pathway: gluconeogenesis (carbohydrate biosynthesis) in Mesorhizobium denitrificans.
